Phenylalanine, tyrosine and tryptophan biosynthesis - Hydrocurvibacter sulfurireducens
KEGG pathway hsj00400
Organism: Hydrocurvibacter sulfurireducens (Prokaryotes > Bacteria > Campylobacterota > Hydrocurvibacte)
Derived from the reference map by orthology, which does not show that the pathway is active here.
Only part of this genome's gene assignments is listed here.
Class: Metabolism > Amino acid metabolism

Shikimate pathway, phosphoenolpyruvate + erythrose-4P => chorismate (module M00022, complete in this genome):
1) Phosphoenolpyruvate + D-Erythrose 4-phosphate => 2-Dehydro-3-deoxy-D-arabino-heptonate 7-phosphate. Phosphoenolpyruvate + D-Erythrose 4-phosphate + H2O <=> 2-Dehydro-3-deoxy-D-arabino-heptonate 7-phosphate + Orthophosphate (R01826, EC 2.5.1.54). Catalysed by 3-deoxy-7-phosphoheptulonate synthase: WCY03_06895.
2) 2-Dehydro-3-deoxy-D-arabino-heptonate 7-phosphate => 3-Dehydroquinate. 2-Dehydro-3-deoxy-D-arabino-heptonate 7-phosphate <=> 3-Dehydroquinate + Orthophosphate (R03083, EC 4.2.3.4). Catalysed by 3-dehydroquinate synthase: aroB (WCY03_05170).
3) 3-Dehydroquinate <=> 3-Dehydroshikimate. 3-Dehydroquinate <=> 3-Dehydroshikimate + H2O (R03084, EC 4.2.1.10). Catalysed by 3-dehydroquinate dehydratase II: aroQ (WCY03_09275).
4) 3-Dehydroshikimate <=> Shikimate. Reaction R02413.
5) Shikimate => Shikimate 3-phosphate. Reaction R02412.
6) Shikimate 3-phosphate <=> 5-O-(1-Carboxyvinyl)-3-phosphoshikimate. Phosphoenolpyruvate + Shikimate 3-phosphate <=> Orthophosphate + 5-O-(1-Carboxyvinyl)-3-phosphoshikimate (R03460, EC 2.5.1.19). Catalysed by 3-phosphoshikimate 1-carboxyvinyltransferase: aroA (WCY03_04800).
7) 5-O-(1-Carboxyvinyl)-3-phosphoshikimate => Chorismate. 5-O-(1-Carboxyvinyl)-3-phosphoshikimate <=> Chorismate + Orthophosphate (R01714, EC 4.2.3.5). Catalysed by chorismate synthase: aroC (WCY03_11070).

Further reactions:
Indoleglycerol phosphate <=> L-Tryptophan. L-Serine + Indoleglycerol phosphate <=> L-Tryptophan + D-Glyceraldehyde 3-phosphate + H2O (R02722, EC 4.2.1.20). Catalysed by tryptophan synthase alpha chain: trpA (WCY03_08815).
Chorismate <=> Prephenate (R01715, EC 5.4.99.5). Catalysed by chorismate mutase / prephenate dehydratase: pheA (WCY03_03225).
Prephenate => Phenylpyruvate. Prephenate <=> Phenylpyruvate + H2O + CO2 (R01373, EC 4.2.1.51). Catalysed by chorismate mutase / prephenate dehydratase: pheA.
Phenylpyruvate <=> L-Phenylalanine. L-Phenylalanine + 2-Oxoglutarate <=> Phenylpyruvate + L-Glutamate (R00694, EC 2.6.1.9). Catalysed by histidinol-phosphate aminotransferase: hisC (WCY03_03230).
3-(4-Hydroxyphenyl)pyruvate <=> L-Tyrosine. L-Tyrosine + 2-Oxoglutarate <=> 3-(4-Hydroxyphenyl)pyruvate + L-Glutamate (R00734, EC 2.6.1.9). Catalysed by histidinol-phosphate aminotransferase: hisC.
L-Arogenate => L-Phenylalanine. L-Arogenate <=> L-Phenylalanine + H2O + CO2 (R00691, EC 4.2.1.51). Catalysed by chorismate mutase / prephenate dehydratase: pheA.
Indoleglycerol phosphate <=> Indole. Indoleglycerol phosphate <=> Indole + D-Glyceraldehyde 3-phosphate (R02340, EC 4.2.1.20). Catalysed by tryptophan synthase alpha chain: trpA.
Indole => L-Tryptophan. L-Serine + Indole <=> L-Tryptophan + H2O (R00674, EC 4.2.1.20). Catalysed by tryptophan synthase alpha chain: trpA.

Modules complete in this genome:
Shikimate pathway, phosphoenolpyruvate + erythrose-4P => chorismate (M00022)
Tryptophan biosynthesis, chorismate => tryptophan (M00023)
